Organism: Dioscorea dumetorum
Source: MapMan bin assignment (PLAZA 5.0)

Genes assigned to this bin (2):
- DDU496G0005
- DDU556G0943

MapMan bin: Protein translocation > chloroplast > inner envelope TIC translocation system > TIC-20 complex > component Tic100
Identifier: 23.1.3.1.3
Parent bin: Protein translocation > chloroplast > inner envelope TIC translocation system > TIC-20 complex
